Organism: Brassica rapa
Source: PlantRegMap
Method: promoter motif matches that lie in conserved elements or pass the FunTFBS conservation filter

Targets with a functional binding site (FunTFBS) (66):
LOC103831666, LOC103838154, LOC103840641, LOC103838936, LOC103837821, LOC103868550, LOC103846575, LOC103875039, LOC103832348, LOC103866674, LOC103866871, LOC103860404, LOC103836243, LOC103859011, LOC103841819, LOC103851127, LOC103835597, LOC103867539, LOC103834367, LOC103855215, LOC103852480, LOC103835430, LOC103847437, LOC103865290, LOC103852789,
LOC103872994, LOC103873111, LOC103869329, LOC103846285, LOC103843433, LOC103860298, LOC103873326, LOC103873112, LOC103853277, LOC103847740, LOC103828617, LOC103872038, LOC103851338, LOC103868554, LOC103867954, LOC103875306, LOC103865043, LOC103834294, LOC103843874, LOC103858801, LOC103870441, LOC103859154, LOC103865155, LOC103858169, LOC103858523,
LOC103854785, LOC103846700, LOC103848830, LOC103864307, LOC103835703, LOC103836314, LOC103864138, LOC103847436, LOC103858170, LOC103861023, LOC103871807, LOC103856142, LOC103855008, LOC103830427, LOC103841780, LOC103846289

Targets with a motif in a conserved element (532):
LOC103868559, LOC103853645, LOC103847711, LOC103837683, LOC103855718, LOC103865772, LOC103862681, LOC103865574, LOC103846467, LOC103873786, LOC103842140, LOC103857960, LOC103873305, LOC103827988, LOC103866743, LOC103861319, LOC103861464, LOC103833144, LOC103833305, LOC103829622, LOC103833165, LOC103859750, LOC103866827, LOC103837501, LOC103839508,
LOC103843418, LOC103852814, LOC103866231, LOC103860603, LOC103855496, LOC103841437, TRNAK-UUU, LOC103843014, LOC103832190, LOC103859228, LOC103864740, LOC103837916, LOC103856530, LOC103858567, LOC103872734, LOC103860467, LOC103850373, LOC103832022, LOC103829132, LOC103849598, LOC103863224, LOC103849000, LOC103831152, LOC103873712, LOC103858258,
LOC103844136, LOC103869052, LOC103845565, LOC103845063, LOC103866826, LOC103858598, LOC103849750, LOC103832509, LOC103856949, LOC103847397, LOC103861499, LOC103858888, LOC103865114, LOC103846386, LOC103865226, LOC103828167, LOC103838533, LOC103846542, LOC103863631, LOC103867064, LOC103858058, LOC103866404, LOC103853828, LOC103849158, LOC103830256,
LOC103831657, LOC103860494, TRNAC-GCA, LOC103874025, LOC103844765, LOC103851562, LOC103854581, LOC103831452, LOC103844124, LOC103830317, LOC103836338, LOC103848419, LOC103832334, LOC103865021, LOC103831513, LOC103843939, LOC103827835, LOC103856161, LOC103843426, LOC103851748, LOC103847649, LOC103873066, LOC103838213, LOC103869167, LOC103857954,
LOC103872585, LOC103846531, LOC103844612, LOC103858402, LOC103829749, LOC103859897, LOC103869569, LOC103866716, LOC103850961, LOC103851454, LOC103856004, LOC103865564, LOC103835432, LOC103830125, LOC103840712, LOC103837085, LOC103856010, LOC103841800, LOC103834011, LOC103867665, LOC103873543, LOC103846486, LOC103852268, LOC103837872, LOC103831074,
LOC103835848, LOC103829766, LOC103833677, LOC103866514, LOC103835440, LOC103871428, LOC103834428, LOC103852760, LOC103842409, LOC103857773, LOC103842575, LOC103828802, LOC103850318, LOC103851010, LOC103845112, LOC103854479, LOC103857902, LOC103847173, LOC103853837, LOC103874129, LOC103865988, LOC103853010, LOC103866285, LOC103843164, LOC103862506,
LOC103870368, LOC103851106, LOC103838076, LOC103831877, LOC103856253, LOC103857582, LOC103843780, LOC103862447, LOC103866536, LOC103867436, LOC103874467, LOC103851697, LOC103854451, LOC103860958, LOC103840211, LOC103835395, LOC103832035, LOC103858588, LOC103829073, LOC103845655, LOC103864266, LOC103834443, LOC103833912, LOC103833391, LOC103850813,
LOC103847197, LOC103828715, LOC103835892, LOC103846264, LOC103858450, LOC103865942, LOC103871199, LOC103851837, LOC103874121, LOC103836398, LOC103833311, LOC103860446, LOC103862778, LOC103836629, LOC103850026, LOC103836337, LOC103838606, LOC103871048, LOC103837233, LOC103864503, LOC103859833, LOC103868100, LOC103845972, LOC103841251, LOC103828704,
LOC103867139, LOC103862567, LOC103864006, LOC103854904, LOC103869241, LOC103829506, LOC103851089, LOC103874566, LOC103865649, LOC103872117, LOC103837671, LOC103869910, LOC103844970, LOC103836725, LOC103870527, LOC103249142, LOC103836475, LOC103845488, LOC103839282, LOC103842871, LOC103858790, LOC103873061, LOC103866522, LOC103846130, LOC103862516,
LOC103839138, LOC103872144, LOC103867229, LOC103830070, LOC103827929, LOC103865115, LOC103860419, LOC103845359, LOC103863485, LOC103852048, LOC103249159, LOC103860035, LOC103863572, LOC103857642, LOC103827542, LOC103843229, LOC103838101, LOC103834962, LOC103869836, LOC103856194, LOC103867337, LOC103864358, LOC103860017, LOC103853264, LOC103839576,
LOC103839665, LOC103857323, LOC103841998, LOC103870921, LOC103832972, LOC103866269, LOC103835076, LOC103836987, LOC103867174, LOC103862380, LOC103862269, LOC103857398, LOC103859188, LOC103837672, LOC103841545, LOC103851274, LOC103835013, LOC103853090, LOC103859493, LOC103835174, LOC103845218, LOC103864887, LOC103863323, LOC103868667, LOC103858749,
LOC103870881, LOC103859505, LOC103862436, LOC103833990, LOC103830955, LOC103864743, LOC103834530, LOC103862413, LOC103854794, LOC103832977, LOC103866230, TRNAP-AGG, LOC103832617, LOC103831882, LOC103828594, LOC103844636, LOC103843790, LOC103866095, LOC103842880, LOC103846427, LOC103866496, LOC103829671, LOC103861672, LOC103841859, LOC103852534,
LOC103844312, LOC103867499, LOC103835304, LOC103834439, LOC103849458, LOC103863064, LOC103869223, LOC103840037, LOC103874044, LOC103835478, LOC103833699, LOC103831731, LOC103856662, LOC103861948, LOC103843327, LOC103850360, LOC103853727, LOC103835048, LOC103847075, LOC103861819, LOC103850203, LOC103870805, LOC103838614, LOC103851137, LOC103844382,
LOC103872897, LOC103847706, LOC103867960, LOC103840155, LOC103843155, LOC103829057, LOC103863433, LOC103870866, LOC103831297, LOC103851891, LOC103850344, LOC103856724, LOC103844516, LOC103829795, LOC103853229, LOC103868374, LOC103874359, LOC103860948, LOC103847061, LOC103851896, LOC103864806, LOC103842994, LOC103857259, LOC103858964, LOC103869974,
LOC103864360, LOC103855981, LOC103866482, LOC103834679, TRNAR-UCU, LOC103843811, LOC103865848, LOC103846021, LOC103835785, LOC103833998, LOC103868080, LOC103833700, LOC103866617, LOC103868055, LOC103858657, LOC103834262, LOC103858995, LOC103845025, LOC103861967, LOC103864717, LOC103830582, LOC103851079, LOC103833611, LOC103831150, LOC103871671,
LOC103861942, LOC103844841, LOC103859590, LOC103834426, LOC103855203, LOC103865733, LOC103849647, LOC103845651, LOC103834655, LOC103833858, LOC103866277, LOC103869508, LOC103856207, LOC103847695, LOC103851773, LOC103828324, LOC103845754, LOC103828091, LOC103860874, LOC103861583, LOC103846110, LOC103874452, LOC103873026, LOC103832114, LOC103862317,
LOC103832338, MIR171C, LOC103870869, TRNAL-AAG, LOC103835431, LOC103856193, LOC103865647, LOC103847698, LOC103856158, LOC103840803, LOC103869830, LOC103851363, LOC103851135, LOC103861140, LOC103837885, LOC103842159, LOC103868319, LOC103859062, LOC103862271, LOC103868949, LOC103875258, LOC103864337, LOC103834904, LOC103848571, LOC103866515,
LOC103832129, LOC103834040, LOC103843940, LOC103860008, LOC103844935, LOC103833148, LOC103844367, LOC103838348, LOC103833295, LOC103854788, LOC103863483, LOC103830346, LOC103833854, LOC103856040, LOC103846527, LOC103864261, LOC103835930, LOC103832830, LOC103832160, LOC103870657, LOC103845351, LOC103873312, LOC103837509, LOC103870097, LOC103845221,
LOC103850564, LOC103840108, LOC103866208, LOC103851611, TRNAY-GUA, LOC103866882, LOC103851453, LOC103847296, LOC103840925, LOC103857508, LOC103836213, LOC103862581, LOC103855372, LOC103834999, LOC103855041, LOC103845257, LOC103872732, MIR171B, LOC103853373, LOC103852304, LOC103861975, LOC103854061, LOC103841159, LOC103852716, LOC103854909,
LOC103856546, LOC103865020, LOC103834955, LOC103834312, LOC103870667, LOC103833147, LOC103850330, LOC103851078, LOC103864252, LOC103870922, LOC103833435, LOC103868149, LOC103834115, LOC103837904, LOC103843384, LOC103873954, LOC103867247, LOC103864048, LOC103835574, LOC103868556, LOC103850421, LOC103867588, LOC103856723, LOC103827668, LOC103827803,
LOC103859911, LOC103857332, LOC103832773, LOC103858996, LOC103854257, LOC103849143, LOC103833867, LOC103837887, LOC103834946, LOC103827885, LOC103829175, LOC103828542, LOC103857439, MIR171D, LOC103862963, LOC103849907, LOC103858520, LOC103867051, LOC103841060, LOC103850236, LOC103861021, LOC103844325, LOC103864724, LOC103848842, LOC103866199,
LOC103841978, LOC103842552, LOC103836020, LOC103837879, LOC103837036, LOC103873122, LOC103871076

Regulon: LOC103839996 targets
Product: transcription factor MYB93
